Citrate cycle (TCA cycle) - Quercus suber (cork oak)
KEGG pathway qsu00020
Organism: Quercus suber (cork oak) (Eukaryotes > Plants > Eudicots > Beech family)
Derived from the reference map by orthology, which does not show that the pathway is active here.
Class: Metabolism > Carbohydrate metabolism

The citrate cycle (TCA cycle, Krebs cycle) is an important aerobic pathway for the final steps of the oxidation of carbohydrates and fatty acids. The cycle starts with acetyl-CoA, the activated form of acetate, derived from glycolysis and pyruvate oxidation for carbohydrates and from beta oxidation of fatty acids. The two-carbon acetyl group in acetyl-CoA is transferred to the four-carbon compound of oxaloacetate to form the six-carbon compound of citrate. In a series of reactions two carbons in citrate are oxidized to CO2 and the reaction pathway supplies NADH for use in the oxidative phosphorylation and other metabolic processes. The pathway also supplies important precursor metabolites including 2-oxoglutarate. At the end of the cycle the remaining four-carbon part is transformed back to oxaloacetate. According to the genome sequence data, many organisms seem to lack genes for the full cycle, but contain genes for specific segments.

## Citrate cycle, first carbon oxidation, oxaloacetate => 2-oxoglutarate (module M00010, complete in this genome)
1) Oxaloacetate + Acetyl-CoA <=> Citrate. Citrate + CoA <=> Acetyl-CoA + H2O + Oxaloacetate (R00351, EC 2.3.3.1). Catalysed by citrate synthase: 112006482, 112011005, 112028079.
2) Citrate <=> Isocitrate. Citrate <=> cis-Aconitate + H2O (R01325, EC 4.2.1.3). Catalysed by aconitate hydratase: 112000315, 112022786, 112034847. Then: Isocitrate <=> cis-Aconitate + H2O (R01900, EC 4.2.1.3). Catalysed by aconitate hydratase: 112000315, 112022786, 112034847. Alternatively: Citrate <=> Isocitrate (R01324, EC 4.2.1.3). Catalysed by aconitate hydratase: 112000315, 112022786, 112034847.
3) Isocitrate => 2-Oxoglutarate. Isocitrate + NADP+ <=> Oxalosuccinate + NADPH + H+ (R01899, EC 1.1.1.42). Catalysed by isocitrate dehydrogenase: 111993071, 112037343, 112033615, 111996349. Then: Oxalosuccinate <=> 2-Oxoglutarate + CO2 (R00268, EC 1.1.1.42). Catalysed by isocitrate dehydrogenase: 111993071, 112037343, 112033615, 111996349. Alternatively: Isocitrate + NADP+ <=> 2-Oxoglutarate + CO2 + NADPH + H+ (R00267, EC 1.1.1.42). Catalysed by isocitrate dehydrogenase: 111993071, 112037343, 112033615, 111996349. Alternatively: Isocitrate + NAD+ <=> 2-Oxoglutarate + CO2 + NADH + H+ (R00709, EC 1.1.1.41). Catalysed by isocitrate dehydrogenase (NAD+): 112007293, 112025313, 112040572.

## Pyruvate oxidation, pyruvate => acetyl-CoA (module M00307, complete in this genome)
1) Pyruvate + Thiamin diphosphate => 2-(alpha-Hydroxyethyl)thiamine diphosphate. Pyruvate + Thiamin diphosphate <=> 2-(alpha-Hydroxyethyl)thiamine diphosphate + CO2 (R00014, EC 1.2.4.1). Catalysed by pyruvate dehydrogenase E1 component subunit alpha: 112008527, 112008575; pyruvate dehydrogenase E1 component subunit beta: 112017393, 111983265, 111991035, 112001786, 112031137.
2) 2-(alpha-Hydroxyethyl)thiamine diphosphate + Enzyme N6-(lipoyl)lysine <=> [Dihydrolipoyllysine-residue acetyltransferase] S-acetyldihydrolipoyllysine + Thiamin diphosphate (R03270, EC 1.2.4.1). Catalysed by pyruvate dehydrogenase E1 component subunit alpha: 112008527, 112008575; pyruvate dehydrogenase E1 component subunit beta: 112017393, 111983265, 111991035, 112001786, 112031137.
3) [Dihydrolipoyllysine-residue acetyltransferase] S-acetyldihydrolipoyllysine <=> Acetyl-CoA + Enzyme N6-(dihydrolipoyl)lysine. Acetyl-CoA + Enzyme N6-(dihydrolipoyl)lysine <=> CoA + [Dihydrolipoyllysine-residue acetyltransferase] S-acetyldihydrolipoyllysine (R02569, EC 2.3.1.12). Catalysed by pyruvate dehydrogenase E2 component (dihydrolipoyllysine-residue acetyltransferase): 111992682, 112004910, 112026449, 112030134.
Alternative to steps 1-3: Pyruvate => Acetyl-CoA. Pyruvate + CoA + NAD+ <=> Acetyl-CoA + CO2 + NADH + H+ (R00209, EC 1.2.1.104). Catalysed by pyruvate dehydrogenase E1 component subunit alpha: 112008527, 112008575; pyruvate dehydrogenase E1 component subunit beta: 112017393, 111983265, 111991035, 112001786, 112031137; dihydrolipoyl dehydrogenase: 112007313, 112022356, 112024387; pyruvate dehydrogenase E2 component (dihydrolipoyllysine-residue acetyltransferase): 111992682, 112004910, 112026449, 112030134.
4) Enzyme N6-(dihydrolipoyl)lysine <=> Enzyme N6-(lipoyl)lysine. Enzyme N6-(dihydrolipoyl)lysine + NAD+ <=> Enzyme N6-(lipoyl)lysine + NADH + H+ (R07618, EC 1.8.1.4). Catalysed by dihydrolipoyl dehydrogenase: 112007313, 112022356, 112024387.

## Citrate cycle (TCA cycle, Krebs cycle) (module M00009, partly present)
1) Acetyl-CoA + Oxaloacetate <=> Citrate. Reaction R00351 (112006482, 112011005, 112028079), as in step 1 of module M00010.
2) Citrate <=> Isocitrate. Reaction R01325 (112000315, 112022786, 112034847), as in step 2 of module M00010. Then: Reaction R01900 (112000315, 112022786, 112034847), as in step 2 of module M00010. Alternatively: Reaction R01324 (112000315, 112022786, 112034847), as in step 2 of module M00010.
3) Isocitrate => 2-Oxoglutarate. Reaction R01899 (111993071, 112037343, 112033615, 111996349), as in step 3 of module M00010. Then: Reaction R00268 (111993071, 112037343, 112033615, 111996349), as in step 3 of module M00010. Alternatively: Reaction R00267 (111993071, 112037343, 112033615, 111996349), as in step 3 of module M00010. Alternatively: Reaction R00709 (112007293, 112025313, 112040572), as in step 3 of module M00010.
4) 2-Oxoglutarate + Enzyme N6-(lipoyl)lysine => [Dihydrolipoyllysine-residue succinyltransferase] S-succinyldihydrolipoyllysine. 2-Oxoglutarate + Thiamin diphosphate <=> 3-Carboxy-1-hydroxypropyl-ThPP + CO2 (R00621, EC 1.2.4.2). Catalysed by 2-oxoglutarate dehydrogenase E1 component: 112040538, 111990971. Then: 3-Carboxy-1-hydroxypropyl-ThPP + Enzyme N6-(lipoyl)lysine <=> [Dihydrolipoyllysine-residue succinyltransferase] S-succinyldihydrolipoyllysine + Thiamin diphosphate (R03316, EC 1.2.4.2). Catalysed by 2-oxoglutarate dehydrogenase E1 component: 112040538, 111990971. Alternatively: 2-Oxoglutarate + Enzyme N6-(lipoyl)lysine <=> [Dihydrolipoyllysine-residue succinyltransferase] S-succinyldihydrolipoyllysine + CO2 (R01700, EC 1.2.4.2). Catalysed by 2-oxoglutarate dehydrogenase E1 component: 112040538, 111990971.
5) [Dihydrolipoyllysine-residue succinyltransferase] S-succinyldihydrolipoyllysine <=> Succinyl-CoA + Enzyme N6-(dihydrolipoyl)lysine. Succinyl-CoA + Enzyme N6-(dihydrolipoyl)lysine <=> CoA + [Dihydrolipoyllysine-residue succinyltransferase] S-succinyldihydrolipoyllysine (R02570, EC 2.3.1.61). Catalysed by 2-oxoglutarate dehydrogenase E2 component (dihydrolipoamide succinyltransferase): 112031674, 112039677, 111987391.
6) Enzyme N6-(dihydrolipoyl)lysine <=> Enzyme N6-(lipoyl)lysine. Reaction R07618 (112007313, 112022356, 112024387), as in step 4 of module M00307.
7) Succinyl-CoA <=> Succinate. GTP + Succinate + CoA <=> GDP + Orthophosphate + Succinyl-CoA (R00432, EC 6.2.1.4). Catalysed by succinyl-CoA synthetase alpha subunit: 112002238; succinyl-CoA synthetase beta subunit: 112019705, 112031649. Alternatively: ITP + Succinate + CoA <=> IDP + Orthophosphate + Succinyl-CoA (R00727, EC 6.2.1.4). Catalysed by succinyl-CoA synthetase alpha subunit: 112002238; succinyl-CoA synthetase beta subunit: 112019705, 112031649.
8) Succinate <=> Fumarate. Quinone + Succinate <=> Hydroquinone + Fumarate (R02164, EC 1.3.5.1). Catalysed by succinate dehydrogenase (ubiquinone) flavoprotein subunit: 112003267; succinate dehydrogenase (ubiquinone) iron-sulfur subunit: 111985465, 111996651, 112007030, 111992311, 112039496, 111995660, 111984373, 111999635, 112025499, 112031447.
9) Fumarate <=> (S)-Malate. (S)-Malate <=> Fumarate + H2O (R01082, EC 4.2.1.2). Catalysed by fumarate hydratase, class II: 111984861.
10) (S)-Malate <=> Oxaloacetate. (S)-Malate + NAD+ <=> Oxaloacetate + NADH + H+ (R00342, EC 1.1.1.37). Catalysed by malate dehydrogenase: 111995761, 112005668, 112039751, 112018526, 112018528, 111991581; malate dehydrogenase: 111992185, 112022309, 111998695, 112016385.

## Further reactions
Acetyl-CoA + Oxaloacetate <=> Citrate. ATP + Citrate + CoA <=> ADP + Orthophosphate + Acetyl-CoA + Oxaloacetate (R00352, EC 2.3.3.8). Catalysed by ATP citrate (pro-S)-lyase: 112033998, 111988996, 112028718, 112028923, 112041210, 112041211.
Oxaloacetate => Phosphoenolpyruvate. ATP + Oxaloacetate <=> ADP + Phosphoenolpyruvate + CO2 (R00341, EC 4.1.1.49). Catalysed by phosphoenolpyruvate carboxykinase (ATP): 111997603, 112032535.

## Compounds on the reference map, across all species
Pyruvate; Acetyl-CoA; 2-Oxoglutarate; Oxaloacetate; Succinate; Thiamin diphosphate; Phosphoenolpyruvate; Succinyl-CoA; Fumarate; (S)-Malate; Citrate; Isocitrate; cis-Aconitate; 2-(alpha-Hydroxyethyl)thiamine diphosphate; Oxalosuccinate; 3-Carboxy-1-hydroxypropyl-ThPP; Enzyme N6-(lipoyl)lysine; Enzyme N6-(dihydrolipoyl)lysine; [Dihydrolipoyllysine-residue succinyltransferase] S-succinyldihydrolipoyllysine; [Dihydrolipoyllysine-residue acetyltransferase] S-acetyldihydrolipoyllysine

## Modules complete in this genome
Citrate cycle, first carbon oxidation, oxaloacetate => 2-oxoglutarate (M00010)
Gluconeogenesis, oxaloacetate => fructose-6P (M00003)
Pyruvate oxidation, pyruvate => acetyl-CoA (M00307)

## Related pathways
Glycolysis / Gluconeogenesis; Ascorbate and aldarate metabolism; Fatty acid biosynthesis; Fatty acid elongation; Fatty acid degradation; Oxidative phosphorylation; Arginine biosynthesis; Alanine, aspartate and glutamate metabolism; Valine, leucine and isoleucine degradation; Tyrosine metabolism; D-Amino acid metabolism; Glyoxylate and dicarboxylate metabolism
